# Starch and sucrose metabolism - Natranaerobius thermophilus
KEGG pathway nth00500
Organism: Natranaerobius thermophilus (Prokaryotes > Bacteria > Clostridia > Natranaerobius)
The steps and any description are KEGG's general ones. This genome's genes are matched to them by orthology.
Class: Metabolism > Carbohydrate metabolism

Glycogen biosynthesis, glucose-1P => glycogen/starch (module M00854, complete in this genome):
1. D-Glucose 1-phosphate => UDP-glucose. UTP + D-Glucose 1-phosphate <=> Diphosphate + UDP-glucose (R00289, EC 2.7.7.9). Catalysed by UTP--glucose-1-phosphate uridylyltransferase: Nther_1583, Nther_2537.
2. UDP-glucose => Amylose. Reaction R00292. No gene is listed for this step.
3. From the substrate of step 1: D-Glucose 1-phosphate => ADP-glucose. ATP + D-Glucose 1-phosphate <=> Diphosphate + ADP-glucose (R00948, EC 2.7.7.27). Catalysed by glucose-1-phosphate adenylyltransferase: Nther_0560, Nther_0561.
4. ADP-glucose => Amylose. ADP-glucose + Amylose <=> ADP + Amylose (R02421, EC 2.4.1.21). Catalysed by starch synthase: Nther_0559.
5. Amylose <=> Starch (R02110, EC 2.4.1.18). Catalysed by 1,4-alpha-glucan branching enzyme: Nther_0562.

Further reactions:
  Starch => D-Glucose 1-phosphate. Starch + Orthophosphate <=> Amylose + D-Glucose 1-phosphate (R02111, EC 2.4.1.1). Catalysed by glycogen phosphorylase: Nther_0558; pullulanase: Nther_0868.
  D-Glucose => D-Glucose 6-phosphate. ATP + D-Glucose <=> ADP + D-Glucose 6-phosphate (R00299, EC 2.7.1.2). Catalysed by glucokinase: Nther_2005.
  D-Glucose 6-phosphate <=> D-Fructose 6-phosphate (R00771, EC 5.3.1.9). Catalysed by glucose-6-phosphate isomerase: Nther_2003.
  alpha,alpha-Trehalose => alpha,alpha'-Trehalose 6-phosphate. alpha,alpha-Trehalose + Protein N(pi)-phospho-L-histidine <=> alpha,alpha'-Trehalose 6-phosphate + Protein histidine (R02780, EC 2.7.1.201). Catalysed by sugar PTS system EIIA component: Nther_2773.
  Maltose => Maltose 6'-phosphate. Protein N(pi)-phospho-L-histidine + Maltose <=> Protein histidine + Maltose 6'-phosphate (R04111, EC 2.7.1.208). Catalysed by sugar PTS system EIIA component: Nther_2773.

Modules complete in this genome:
  Glycogen biosynthesis, glucose-1P => glycogen/starch (M00854)
